Thiamine diphosphate biosynthesis in Nitrospirillum iridis

Class: Cofactor biosynthesis. Proteins placed by automatic annotation (unreviewed entries).

Sub-pathway: thiamine phosphate from 4-amino-2-methyl-5-diphosphomethylpyrimidine and 4-methyl-5-(2-phosphoethyl)-thiazole
Step 1 of 1: thiamine phosphate synthase (EC 2.5.1.3). Genes: thiE (FHS74_000458, A0A7X0AVM9)
  2-[(2R,5Z)-2-carboxy-4-methylthiazol-5(2H)-ylidene]ethyl phosphate + 4-amino-2-methyl-5-(diphosphooxymethyl)pyrimidine + 2 H(+) = thiamine phosphate + CO2 + diphosphate [RHEA:47844]
  4-methyl-5-(2-phosphooxyethyl)-thiazole + 4-amino-2-methyl-5-(diphosphooxymethyl)pyrimidine + H(+) = thiamine phosphate + diphosphate [RHEA:22328]
  2-(2-carboxy-4-methylthiazol-5-yl)ethyl phosphate + 4-amino-2-methyl-5-(diphosphooxymethyl)pyrimidine + 2 H(+) = thiamine phosphate + CO2 + diphosphate [RHEA:47848]

Sub-pathway: thiamine diphosphate from thiamine phosphate
Step 1 of 1: thiamine-phosphate kinase (EC 2.7.4.16). Genes: thiL (FHS74_000799, A0A7X0EB72)
  thiamine phosphate + ATP = thiamine diphosphate + ADP [RHEA:15913]

Not placed at a step:
Member: phosphomethylpyrimidine synthase (EC 4.1.99.17). Genes: thiC (FHS74_002118, A0A7X0AXI8)
  5-amino-1-(5-phospho-beta-D-ribosyl)imidazole + S-adenosyl-L-methionine = 4-amino-2-methyl-5-(phosphooxymethyl)pyrimidine + CO + 5'-deoxyadenosine + formate + L-methionine + 3 H(+) [RHEA:24840]
Member: thiazole synthase (EC 2.8.1.10). Genes: thiG (FHS74_004009, A0A7X0EEW4)
  [ThiS sulfur-carrier protein]-C-terminal-Gly-aminoethanethioate + 2-iminoacetate + 1-deoxy-D-xylulose 5-phosphate = [ThiS sulfur-carrier protein]-C-terminal Gly-Gly + 2-[(2R,5Z)-2-carboxy-4-methylthiazol-5(2H)-ylidene]ethyl phosphate + 2 H2O + H(+) [RHEA:26297]
Other members. Genes: FHS74_000482 (A0A7X0ATQ6), FHS74_004011 (A0A7X0B144)
